Solute transport > channels > MIP family > small basic intrinsic protein (SIP)
Saccharum spontaneum, MapMan bin assignment (PLAZA 5.0)

Identifier: 24.3.1.4
Parent bin: Solute transport > channels > MIP family

Genes assigned to this bin (10):
Sspon.01G0008510-2D, Sspon.07G0023980-2D, Sspon.05G0016750-1A, Sspon.05G0016750-2D, Sspon.05G0016750-1P, Sspon.01G0008510-2P, Sspon.07G0008290-1A, Sspon.05G0016750-1T, Sspon.01G0008510-1A, Sspon.07G0023980-1B
